Pathway: Pentose phosphate pathway - Rhodopseudomonas palustris BisB18
KEGG pathway rpc00030
Organism: Rhodopseudomonas palustris BisB18 (Prokaryotes > Bacteria > Alphaproteobacteria > Rhodopseudomonas)
The steps and any description are KEGG's general ones. This genome's genes are matched to them by orthology.
Class: Metabolism > Carbohydrate metabolism

The pentose phosphate pathway is a process of glucose turnover that produces NADPH as reducing equivalents and pentoses as essential parts of nucleotides. There are two different phases in the pathway. One is irreversible oxidative phase in which glucose-6P is converted to ribulose-5P by oxidative decarboxylation, and NADPH is generated. The other is reversible non-oxidative phase in which phosphorylated sugars are interconverted to generate xylulose-5P, ribulose-5P, and ribose-5P. Phosphoribosyl pyrophosphate (PRPP) formed from ribose-5P is an activated compound used in the biosynthesis of histidine and purine/pyrimidine nucleotides. This pathway map also shows the Entner-Doudoroff pathway where 6-P-gluconate is dehydrated and then cleaved into pyruvate and glyceraldehyde-3P.

Pentose phosphate pathway (Pentose phosphate cycle) (module M00004, complete in this genome):
1. beta-D-Glucose 6-phosphate => D-Glucono-1,5-lactone 6-phosphate. beta-D-Glucose 6-phosphate + NADP+ <=> D-Glucono-1,5-lactone 6-phosphate + NADPH + H+ (R02736, EC 1.1.1.363, 1.1.1.49). Catalysed by glucose-6-phosphate 1-dehydrogenase: RPC_3672. Alternatively: beta-D-Glucose 6-phosphate + NAD+ <=> D-Glucono-1,5-lactone 6-phosphate + NADH + H+ (R10907, EC 1.1.1.363). Catalysed by glucose-6-phosphate 1-dehydrogenase: RPC_3672.
2. D-Glucono-1,5-lactone 6-phosphate => 6-Phospho-D-gluconate. D-Glucono-1,5-lactone 6-phosphate + H2O <=> 6-Phospho-D-gluconate (R02035, EC 3.1.1.31). Catalysed by 6-phosphogluconolactonase: RPC_3673.
3. 6-Phospho-D-gluconate => D-Ribulose 5-phosphate. 6-Phospho-D-gluconate + NADP+ <=> D-Ribulose 5-phosphate + CO2 + NADPH + H+ (R01528, EC 1.1.1.44). Catalysed by 6-phosphogluconate dehydrogenase: RPC_3671. Alternatively: 6-Phospho-D-gluconate + NAD+ <=> D-Ribulose 5-phosphate + CO2 + NADH + H+ (R10221, EC 1.1.1.343). Catalysed by 6-phosphogluconate dehydrogenase: RPC_3671.
4. D-Ribulose 5-phosphate <=> D-Xylulose 5-phosphate (R01529, EC 5.1.3.1). Catalysed by ribulose-phosphate 3-epimerase: RPC_1614.
5. From the product of step 3: D-Ribulose 5-phosphate <=> D-Ribose 5-phosphate. D-Ribose 5-phosphate <=> D-Ribulose 5-phosphate (R01056, EC 5.3.1.6). Catalysed by ribose 5-phosphate isomerase A: RPC_2076.
6. D-Ribose 5-phosphate + D-Xylulose 5-phosphate <=> Sedoheptulose 7-phosphate + D-Glyceraldehyde 3-phosphate. Sedoheptulose 7-phosphate + D-Glyceraldehyde 3-phosphate <=> D-Ribose 5-phosphate + D-Xylulose 5-phosphate (R01641, EC 2.2.1.1). Catalysed by transketolase: RPC_2897, RPC_3878, RPC_3879, RPC_4766.
7. Sedoheptulose 7-phosphate + D-Glyceraldehyde 3-phosphate <=> D-Erythrose 4-phosphate + D-Fructose 6-phosphate (R08575, EC 2.2.1.2). Catalysed by transaldolase / glucose-6-phosphate isomerase: RPC_3670.
8. D-Erythrose 4-phosphate + D-Xylulose 5-phosphate <=> D-Fructose 6-phosphate + D-Glyceraldehyde 3-phosphate. D-Fructose 6-phosphate + D-Glyceraldehyde 3-phosphate <=> D-Erythrose 4-phosphate + D-Xylulose 5-phosphate (R01067, EC 2.2.1.1). Catalysed by transketolase: RPC_2897, RPC_3878, RPC_3879, RPC_4766.
9. D-Fructose 6-phosphate <=> alpha-D-Glucose 6-phosphate. alpha-D-Glucose 6-phosphate <=> D-Fructose 6-phosphate (R13199, EC 5.3.1.9). Catalysed by transaldolase / glucose-6-phosphate isomerase: RPC_3670.
10. alpha-D-Glucose 6-phosphate <=> beta-D-Glucose 6-phosphate (R02739, EC 5.3.1.9). Catalysed by transaldolase / glucose-6-phosphate isomerase: RPC_3670.

Formaldehyde assimilation, ribulose monophosphate pathway (module M00345, partly present):
1. D-Ribulose 5-phosphate + Formaldehyde <=> D-arabino-Hex-3-ulose 6-phosphate. Reaction R05338. No gene is listed for this step.
2. D-arabino-Hex-3-ulose 6-phosphate <=> D-Fructose 6-phosphate. Reaction R05339. No gene is listed for this step.
3. D-Fructose 6-phosphate => D-Fructose 1,6-bisphosphate. ATP + D-Fructose 6-phosphate <=> ADP + D-Fructose 1,6-bisphosphate (R00756, EC 2.7.1.11). Catalysed by 6-phosphofructokinase 2: RPC_0700.
4. D-Fructose 1,6-bisphosphate <=> D-Glyceraldehyde 3-phosphate. D-Fructose 1,6-bisphosphate <=> Glycerone phosphate + D-Glyceraldehyde 3-phosphate (R01068, EC 4.1.2.13). Catalysed by fructose-bisphosphate aldolase, class I: RPC_4773; fructose-bisphosphate aldolase, class II: RPC_2896.

Further reactions:
D-Ribose 5-phosphate <=> 5-Phospho-alpha-D-ribose 1-diphosphate. ATP + D-Ribose 5-phosphate <=> AMP + 5-Phospho-alpha-D-ribose 1-diphosphate (R01049, EC 2.7.6.1). Catalysed by ribose-phosphate pyrophosphokinase: RPC_1409.
D-Xylulose 5-phosphate => D-Glyceraldehyde 3-phosphate. D-Xylulose 5-phosphate + Orthophosphate <=> Acetyl phosphate + D-Glyceraldehyde 3-phosphate + H2O (R01621, EC 4.1.2.9). Catalysed by xylulose-5-phosphate/fructose-6-phosphate phosphoketolase: RPC_3807.
D-Fructose 1,6-bisphosphate => D-Fructose 6-phosphate. D-Fructose 1,6-bisphosphate + H2O <=> D-Fructose 6-phosphate + Orthophosphate (R00762, EC 3.1.3.11). Catalysed by fructose-1,6-bisphosphatase I: RPC_2899; fructose-1,6-bisphosphatase II / sedoheptulose-1,7-bisphosphatase: RPC_2815.
alpha-D-Glucose 6-phosphate <=> beta-D-Fructose 6-phosphate (R02740, EC 5.3.1.9). Catalysed by transaldolase / glucose-6-phosphate isomerase: RPC_3670.
D-Gluconic acid => 6-Phospho-D-gluconate. ATP + D-Gluconic acid <=> ADP + 6-Phospho-D-gluconate (R01737, EC 2.7.1.12). Catalysed by gluconokinase: RPC_3674.
D-Glycerate => 2-Phospho-D-glycerate. D-Glycerate + ATP <=> 2-Phospho-D-glycerate + ADP (R08572, EC 2.7.1.165). Catalysed by glycerate 2-kinase: RPC_4629.
D-Glucono-1,5-lactone => D-Gluconic acid. D-Glucono-1,5-lactone + H2O <=> D-Gluconic acid (R01519, EC 3.1.1.17). Catalysed by gluconolactonase: RPC_2719, RPC_2723.
alpha-D-Ribose 1-phosphate <=> D-Ribose 5-phosphate (R01057, EC 5.4.2.2). Catalysed by phosphoglucomutase: RPC_1233; phosphomannomutase / phosphoglucomutase: RPC_4239.
D-Ribose 1,5-bisphosphate => 5-Phospho-alpha-D-ribose 1-diphosphate. D-Ribose 1,5-bisphosphate + ATP <=> 5-Phospho-alpha-D-ribose 1-diphosphate + ADP (R06836, EC 2.7.4.23). Catalysed by ribose 1,5-bisphosphokinase: RPC_1279.

Compounds on the reference map, across all species:
Pyruvate; D-Glucose; D-Fructose 6-phosphate; D-Ribose 5-phosphate; D-Glyceraldehyde 3-phosphate; 5-Phospho-alpha-D-ribose 1-diphosphate; D-Ribose; 3-Phospho-D-glycerate; D-Glucono-1,5-lactone; D-Ribulose 5-phosphate; 2-Dehydro-3-deoxy-D-gluconate; beta-D-Glucose; D-Xylulose 5-phosphate; D-Gluconic acid; D-Glycerate; D-Erythrose 4-phosphate; 6-Phospho-D-gluconate; D-Fructose 1,6-bisphosphate; D-Glyceraldehyde; alpha-D-Ribose 1-phosphate; 2-Phospho-D-glycerate; alpha-D-Glucose 6-phosphate; 2-Deoxy-D-ribose 1-phosphate; 2-Deoxy-D-ribose 5-phosphate; D-Ribose 1,5-bisphosphate; beta-D-Glucose 6-phosphate; D-Ribulose 1,5-bisphosphate; 6-Phospho-2-dehydro-D-gluconate; D-Glucono-1,5-lactone 6-phosphate; Deoxyribose; Sedoheptulose; 2-Amino-2-deoxy-D-gluconate; 2-Dehydro-3-deoxy-6-phospho-D-gluconate; Sedoheptulose 7-phosphate; D-arabino-Hex-3-ulose 6-phosphate; 2-Keto-D-gluconic acid; D-Glucosaminate-6-phosphate

Modules complete in this genome:
Pentose phosphate pathway (Pentose phosphate cycle) (M00004)
PRPP biosynthesis, ribose-5P => PRPP (M00005)
Pentose phosphate pathway, oxidative phase, glucose-6P => ribulose-5P (M00006)
Pentose phosphate pathway, non-oxidative phase, fructose-6P => ribose-5P (M00007)

Related pathways:
Glycolysis / Gluconeogenesis; Pentose and glucuronate interconversions; Galactose metabolism; Purine metabolism; Pyrimidine metabolism; Histidine metabolism; Glyoxylate and dicarboxylate metabolism; Vitamin B6 metabolism
